phaeogem Ectocarpus subulatus: L-ascorbate biosynthesis I (L-galactose pathway)
Organism: Ectocarpus subulatus
4 reactions and 8 genes.

- L-galactono-1,4-lactone + 2 an oxidized c-type cytochrome → L-ascorbate + 2 a reduced c-type cytochrome + 3 H+ in the cytosol. GLDHase, encoded by (EsuBft1335_2) or (EsuBft1335_2 and EsuBft936_10).
- GDP-α-D-mannose → GDP-β-L-galactose in the cytosol. GDPmannose 3,5-epimerase, encoded by EsuBft1102_13.
- GDP-β-L-galactose + phosphate → H+ + GDP + β-L-galactose 1-phosphate in the cytosol. GDP-L-galactose phosphorylase, encoded by (EsuBft122_4) or (EsuBft1233_6).
- β-L-galactose 1-phosphate + H2O → L-galactopyranose + phosphate in the cytosol. L-galactose-1-phosphate phosphatase, encoded by (EsuBft36_22) or (EsuBft351_18) or (EsuBft148_11).